Adenosylcobalamin biosynthesis in Pontivivens nitratireducens

Class: Cofactor biosynthesis. Proteins placed by automatic annotation (unreviewed entries).

Sub-pathway: cob(II)yrinate a,c-diamide from precorrin-2 (aerobic route)
Step 9 of 10: hydrogenobyrinic acid a,c-diamide synthase (glutamine-hydrolyzing) (EC 6.3.5.9). Genes: cobB (G8E03_05210, A0A6G7VQ90)
  hydrogenobyrinate + 2 L-glutamine + 2 ATP + 2 H2O = hydrogenobyrinate a,c-diamide + 2 L-glutamate + 2 ADP + 2 phosphate + 2 H(+) [RHEA:12544]

Sub-pathway: adenosylcobalamin from cob(II)yrinate a,c-diamide
Step 2 of 7: corrinoid adenosyltransferase (EC 2.5.1.17). Genes: cobO (G8E03_05230, A0A6G7VK42)
  2 cob(II)yrinate a,c diamide + reduced [electron-transfer flavoprotein] + 2 ATP = 2 adenosylcob(III)yrinate a,c-diamide + 2 triphosphate + oxidized [electron-transfer flavoprotein] + 3 H(+) [RHEA:11528]
  2 cob(II)alamin + reduced [electron-transfer flavoprotein] + 2 ATP = 2 adenosylcob(III)alamin + 2 triphosphate + oxidized [electron-transfer flavoprotein] + 3 H(+) [RHEA:28671]
Step 2 of 7: corrinoid adenosyltransferase (EC 2.5.1.17). Genes: G8E03_13850 (A0A6G7VNX0), G8E03_13570 (A0A6G7VP43)
  2 cob(II)alamin + reduced [electron-transfer flavoprotein] + 2 ATP = 2 adenosylcob(III)alamin + 2 triphosphate + oxidized [electron-transfer flavoprotein] + 3 H(+) [RHEA:28671]
  2 cob(II)yrinate a,c diamide + reduced [electron-transfer flavoprotein] + 2 ATP = 2 adenosylcob(III)yrinate a,c-diamide + 2 triphosphate + oxidized [electron-transfer flavoprotein] + 3 H(+) [RHEA:11528]
Step 5 of 7: adenosylcobinamide-phosphate guanylyltransferase (EC 2.7.7.62); adenosylcobinamide kinase (EC 2.7.1.156). Genes: cobU (G8E03_14315, A0A6G7VP94)
  adenosylcob(III)inamide phosphate + GTP + H(+) = adenosylcob(III)inamide-GDP + diphosphate [RHEA:22712]
  adenosylcob(III)inamide + ATP = adenosylcob(III)inamide phosphate + ADP + H(+) [RHEA:15769]
  adenosylcob(III)inamide + GTP = adenosylcob(III)inamide phosphate + GDP + H(+) [RHEA:15765]
Step 7 of 7: adenosylcobinamide-GDP ribazoletransferase (EC 2.7.8.26). Genes: cobS (G8E03_08815, A0A6G7VLX1)
  alpha-ribazole + adenosylcob(III)inamide-GDP = adenosylcob(III)alamin + GMP + H(+) [RHEA:16049]
  alpha-ribazole 5'-phosphate + adenosylcob(III)inamide-GDP = adenosylcob(III)alamin 5'-phosphate + GMP + H(+) [RHEA:23560]

Not placed at a step:
Other members. Genes: cobI (G8E03_05180, A0A6G7VJJ7), G8E03_05190 (A0A6G7VJL0), cobM (G8E03_05205, A0A6G7VJN6), cbiE (G8E03_05195, A0A6G7VJU5), cobJ (G8E03_05185, A0A6G7VJY9), G8E03_05175 (A0A6G7VK31), cobD (G8E03_14075, A0A6G7VP37), cobQ (G8E03_13845, A0A6G7VPF6)
